Lipoprotein biosynthesis (diacylglyceryl transfer) in Devosia limi DSM 17137

Class: Protein modification. Proteins placed by automatic annotation (unreviewed entries).

Member: phosphatidylglycerol--prolipoprotein diacylglyceryl transferase (EC 2.5.1.145). Genes: lgt (VW29_00275, A0A0F5LX33)
  L-cysteinyl-[prolipoprotein] + a 1,2-diacyl-sn-glycero-3-phospho-(1'-sn-glycerol) = an S-1,2-diacyl-sn-glyceryl-L-cysteinyl-[prolipoprotein] + sn-glycerol 1-phosphate + H(+) [RHEA:56712]
